Alternate Carbon Metabolism in Methylophaga muralis Bur 1
Subsystem of EMBL GEMs Methylophaga muralis Bur 1, a genome-scale metabolic model of Methylophaga muralis Bur 1. It holds 41 reactions and 34 genes.
The model file names no subsystems; reactions are grouped by the subsystem or pathway that their identifiers have in BiGG, VMH, KEGG or MetaCyc, so a group may be only a fragment of its pathway.

1. Arabinose-5-phosphate isomerase (A5PISO), EC 5.3.1.13
   D-Ribulose 5-phosphate <-> D-Arabinose 5-phosphate  (cytosol)
   Genes: WP_069296098.1

2. N-acetylmuramate 6-phosphate hydrolase (ACM6PH), EC 4.2.1.126
   N-acetylmuramate 6-phosphate + H2O -> N-Acetyl-D-glucosamine 6-phosphate + D-Lactate  (cytosol)

3. Alcohol dehydrogenase (methanol) (ALCD1), EC 1.1.1.244
   Methanol + NAD+ <-> Formaldehyde + H+ + NADH  (cytosol)
   Genes: WP_069295827.1

4. Alcohol dehydrogenase (butanol) (ALCD4), EC 1.1.1, 1.1.1.-
   NAD+ + Butanol <-> Butanal + H+ + NADH  (cytosol)

5. Aldehyde dehydrogenase (acetaldehyde, NAD) (ALDD2x), EC 1.2.1.5
   Acetaldehyde + H2O + NAD+ -> Acetate + 2 H+ + NADH  (cytosol)
   Genes: WP_069295995.1

6. Aldehyde dehydrogenase (acetaldehyde, NADP) (ALDD2y), EC 1.2.1.5
   Acetaldehyde + H2O + NADP+ -> Acetate + 2 H+ + NADPH  (cytosol)
   Genes: WP_069295995.1

7. Aldehyde dehydrogenase (propanal, NADP) (ALDD3y)
   H2O + NADP+ + Propanal -> 2 H+ + NADPH + Propionate (n-C3:0)  (cytosol)
   Genes: WP_069295995.1

8. Acetate-CoA ligase (ADP-forming) (ACCOAL), EC 6.2.1.13
   ATP + CoA + Propionate (n-C3:0) -> ADP + Phosphate + Propanoyl-CoA  (cytosol)

9. Pyruvate synthase (POR3b)
   2-Oxobutanoate + CoA + Ferredoxin (oxidized form 4:2) <-> CO2 + H+ + Propanoyl-CoA + Ferredoxin (reduced form 4:2)  (cytosol)

10. Phosphate acetyltransferase (PTA2), EC 2.3.1.8
   Phosphate + Propanoyl-CoA -> CoA + Propanoyl phosphate  (cytosol)

11. Propionate kinase (PPAKr), EC 2.7.2.15
   ADP + Propanoyl phosphate <-> ATP + Propionate (n-C3:0)  (cytosol)
   Genes: WP_069295788.1

12. L-fucose isomerase (ARABDI), EC 5.3.1.3
   D Arabinose <-> D-Ribulose  (cytosol)
   Genes: WP_069295261.1

13. 3,5-cyclic-nucleotide phosphodiesterase (CDGUNPD)
   H2O + Cyclic diguanosine monophosphate -> H+ + 5-Phosphoguanylyl(3->5)guanosine  (cytosol)
   Genes: WP_069294844.1 or WP_069294875.1 or WP_069295572.1 or WP_069295765.1 or WP_069296078.1 or WP_069296586.1 or WP_069296639.1 or WP_069297040.1 or WP_084002991.1 or WP_084003090.1

14. Cytidine hydrolase (CYTDH), EC 3.2.2.8
   Cytidine + H2O -> Cytosine + D-Ribose  (cytosol)

15. Ribokinase (RBK), EC 2.7.1.15
   ATP + D-Ribose -> ADP + H+ + Alpha-D-Ribose 5-phosphate  (cytosol)
   Genes: WP_069295014.1

16. Phosphopentomutase (PPM), EC 5.4.2, 5.4.2.2, 5.4.2.7
   Alpha-D-Ribose 1-phosphate <-> Alpha-D-Ribose 5-phosphate  (cytosol)
   Genes: WP_069295365.1 or WP_069297096.1

17. Fructose-1-phosphate kinase (FRUK), EC 2.7.1.56
   ATP + D-Fructose 1-phosphate -> ADP + D-Fructose 1,6-bisphosphate + H+  (cytosol)
   Genes: WP_069295385.1

18. Glycerol-3-phosphate dehydrogenase (NADP) (G3PD2), EC 1.1.1.94
   Glycerol 3-phosphate + NADP+ <-> Dihydroxyacetone phosphate + H+ + NADPH  (cytosol)
   Genes: WP_069294910.1

19. Galactokinase (GALKr), EC 2.7.1.6
   ATP + D-Galactose <-> ADP + Alpha-D-Galactose 1-phosphate + H+  (cytosol)

20. UDPglucose--hexose-1-phosphate uridylyltransferase (UGLT), EC 2.7.7.12
   Alpha-D-Galactose 1-phosphate + UDPglucose <-> D-Glucose 1-phosphate + UDPgalactose  (cytosol)

21. Maltodextrin phosphorylase (maltopentaose) (MLTP1), EC 2.4.1.1
   Maltopentaose + Phosphate <-> D-Glucose 1-phosphate + Maltotetraose  (cytosol)

22. Maltodextrin phosphorylase (maltohexaose) (MLTP2), EC 2.4.1.1
   Maltohexaose + Phosphate <-> D-Glucose 1-phosphate + Maltopentaose  (cytosol)

23. Maltodextrin phosphorylase (maltoheptaose) (MLTP3), EC 2.4.1.1
   Maltoheptaose + Phosphate <-> D-Glucose 1-phosphate + Maltohexaose  (cytosol)

24. Phosphoglucomutase (PGMT), EC 5.4.2.5
   D-Glucose 1-phosphate <-> D-Glucose 6-phosphate  (cytosol)
   Genes: WP_069296812.1 or WP_069297096.1

25. Amylomaltase (maltohexaose) (AMALT4), EC 2.4.1.25
   Maltose + Maltohexaose -> D-Glucose + Maltoheptaose  (cytosol)
   Genes: WP_069295596.1

26. Amylomaltase (maltopentaose) (AMALT3), EC 2.4.1.25
   Maltose + Maltopentaose -> D-Glucose + Maltohexaose  (cytosol)
   Genes: WP_069295596.1

27. Maltooligosyltrehalose synthase (maltopentaose) (MOTS2)
   Maltopentaose -> Maltotriosyltrehalose  (cytosol)

28. Maltooligosyltrehalose trehalohydrolase (maltotriosyltrehalose) (MOTH2)
   H2O + Maltotriosyltrehalose -> Maltotriose + Trehalose  (cytosol)

29. Amylomaltase (maltotriose) (AMALT1), EC 2.4.1.25
   Maltose + Maltotriose -> D-Glucose + Maltotetraose  (cytosol)
   Genes: WP_069295596.1

30. Amylomaltase (maltotetraose) (AMALT2), EC 2.4.1.25
   Maltose + Maltotetraose -> D-Glucose + Maltopentaose  (cytosol)
   Genes: WP_069295596.1

31. Maltodextrin glucosidase (maltotetraose) (MLTG2)
   H2O + Maltotetraose -> D-Glucose + Maltotriose  (cytosol)

32. Maltose trehalose isomerase (MTI), EC 5.4.99.16
   Trehalose <-> Maltose  (cytosol)
   Genes: WP_069295307.1

33. UDPglucose 4-epimerase (UDPG4E), EC 5.1.3.2
   UDPglucose <-> UDPgalactose  (cytosol)
   Genes: WP_069296675.1 or WP_069297043.1 or WP_069297125.1

34. Hexokinase (D-fructose:ATP) (HEX7), EC 2.7.1.4
   ATP + D-Fructose -> ADP + D-Fructose 6-phosphate + H+  (cytosol)
   Genes: WP_069295308.1

35. Hydroxypyruvate reductase (NADH) (HPYRRx), EC 1.1.1.81
   H+ + Hydroxypyruvate + NADH -> (R)-Glycerate + NAD+  (cytosol)
   Genes: WP_069295384.1 or WP_069296890.1

36. Hydroxypyruvate reductase (NADPH) (HPYRRy), EC 1.1.1.81
   H+ + Hydroxypyruvate + NADPH -> (R)-Glycerate + NADP+  (cytosol)
   Genes: WP_069296890.1

37. 2-methylcitrate dehydratase (MCITD), EC 4.2.1.79
   2-Methylcitrate -> Cis-2-Methylaconitate + H2O  (cytosol)

38. 2-methylisocitrate dehydratase (MICITDr), EC 4.2.1.99
   Cis-2-Methylaconitate + H2O <-> Methylisocitrate  (cytosol)
   Genes: WP_069295400.1

39. Phosphoglycolate phosphatase (PGLYCP), EC 3.1.3.18
   2-Phosphoglycolate + H2O -> Glycolate + Phosphate  (cytosol)
   Genes: WP_069295010.1 or WP_069296812.1 or WP_069296900.1

40. Phosphomannomutase (PMANM), EC 5.4.2.8
   D-Mannose 1-phosphate <-> D-Mannose 6-phosphate  (cytosol)
   Genes: WP_069297096.1 or WP_084003034.1

41. Mannose 6-phosphate phosphatase (MN6PP)
   H2O + D-Mannose 6-phosphate -> D-Mannose + Phosphate  (cytosol)
   Genes: WP_069296295.1

Genes: WP_069296098.1, WP_069295827.1, WP_069295995.1, WP_069295596.1, WP_069295261.1, WP_069294844.1, WP_069294875.1, WP_069295572.1, WP_069295765.1, WP_069296078.1, WP_069296586.1, WP_069296639.1, WP_069297040.1, WP_084002991.1, WP_084003090.1, WP_069295385.1, WP_069294910.1, WP_069295308.1, WP_069295384.1, WP_069296890.1, WP_069295400.1, WP_069296295.1, WP_069295307.1, WP_069295010.1, WP_069296812.1, WP_069296900.1, WP_069297096.1, WP_084003034.1, WP_069295788.1, WP_069295365.1, WP_069295014.1, WP_069296675.1, WP_069297043.1, WP_069297125.1